EMBL GEMs Oerskovia turbata NRRL B 8019: Glycine, serine, alanine, and threonine metabolism
Organism: Oerskovia turbata NRRL B 8019
3 reactions and 2 genes.
The model file names no subsystems; reactions are grouped by the subsystem or pathway that their identifiers have in BiGG, VMH, KEGG or MetaCyc, so a group may be only a fragment of its pathway.

reaction | equation | compartment | EC | gene rule | PMID
HSDx | L-Homoserine + NAD+ <-> L-Aspartate 4-semialdehyde + H+ + NADH | cytosol | 1.1.1.3 | WP_030149970.1 | -
THRA2i: L-allo-Threonine Aldolase | L-Allo-threonine -> Acetaldehyde + Glycine | cytosol | 4.1.2.5 | WP_084689992.1 | -
THRAi: Threonine aldolase | L-Threonine -> Acetaldehyde + Glycine | cytosol | 4.1.2.5 | WP_084689992.1 | -